Organism: Rhizobacter koreensis. Proteins placed by automatic annotation (unreviewed entries).

Other members. Genes: HQN59_07190 (A0A7Y6NLU5)

Pathway: UDP-alpha-D-xylose biosynthesis (nucleotide-sugar biosynthesis) in Rhizobacter koreensis.
